Efferocytosis - Dinoroseobacter shibae
KEGG pathway dsh04148
Organism: Dinoroseobacter shibae (Prokaryotes > Bacteria > Alphaproteobacteria > Dinoroseobacter)
Projected from a reference pathway through KEGG orthologs, so not all of it need apply to this organism.
Class: Cellular Processes > Transport and catabolism

Genes:
* Dshi_2309: arginase [K01476; EC 3.5.3.1]
* Dshi_1375: ornithine decarboxylase [K01581; EC 4.1.1.17]
* petA (Dshi_3278): ubiquinol-cytochrome c reductase [K00411; EC 7.1.1.8]
